Miscellaneous in Bacteroides vulgatus PC510
Subsystem of AGORA2 Bacteroides vulgatus PC510, a genome-scale metabolic model of Bacteroides vulgatus PC510, version 2.01. It holds 17 reactions and 35 genes.

- alpha-Amino acid + H2O + NADP+ ⇌ 2-Oxocarboxylate + NADPH + Ammonium in the cytosol. alpha-amino acid:NADP+ oxidoreductase (deaminating), encoded by WP_005838684.1.
- ADP + beta-L-Aldose 1-phosphate ⇌ ADP-aldose + phosphate in the cytosol. ADP:alpha-D-aldose-1-phosphate adenylyltransferase, encoded by WP_008667718.1.
- Amide + H2O ⇌ R total + Ammonium in the cytosol. Amide hydrolase, encoded by (WP_005845483.1 or CUU_RS04390) or (WP_005851448.1 or WP_005844311.1 or WP_005843784.1 or CUU_RS07865 or CUU_RS16430) or CUU_RS09570 or WP_005842624.1 or CUU_RS08410.
- 2,3-bisphosphonato-D-glycerate(5-) + ATP + H+ ⇌ ADP + Cyclic 2,3-bisphospho-D-glycerate + phosphate in the cytosol. cyclic 2,3-diphosphoglycerate synthase, encoded by WP_005839209.1 or CUU_RS17295.
- 2-Deoxyribonucleoside triphosphate + H2O + Oxidized thioredoxin ⇌ Ribonucleoside triphosphate + Reduced thioredoxin in the cytosol. 2-Deoxyribonucleoside triphosphate:oxydized-thioredoxin 2-oxidoreductase, encoded by WP_005846490.1.
- L-arginine + Glyceraldehyde 3-phosphate ⇌ H+ + L-N2-(2-Carboxyethyl)arginine + phosphate in the cytosol. D-Glyceraldehyde 3-phosphate phosphatase, encoded by WP_005839229.1 or CUU_RS17245.
- CO2 + H2O ⇌ H+ + Bicarbonate in the cytosol. Carboxylic Acid Dissociation (EC 4.2.1.1), encoded by CUU_RS11235 or WP_005842314.1.
- Peptidylproline-(Omega=0) ⇌ Peptidylproline-(Omega=180) in the cytosol. Peptidylproline Cis-Trans-Isomerase (EC 5.2.1.8), encoded by WP_005844027.1 or WP_005847247.1 or WP_008781977.1 or WP_005845388.1 or WP_032937934.1 or WP_005847229.1 or WP_005845386.1.
- tRNA-Containing-N7-Methylguanine + S-Adenosyl-L-homocysteine + H+ ⇌ tRNA-Guanine + S-Adenosyl-L-methionine in the cytosol. S-Adenosyl-L-Methionine:tRNA Guanine N7-Methyltransferase; (EC 2.1.1.33), encoded by WP_032938666.1.
- Peptide-2-[3-Carboxy-3-(Methylammonio)Propyl]-L-Histidine + S-Adenosyl-L-homocysteine + H+ ⇌ Peptide-2-(3-Carboxy-3-Aminopropyl)-L-Histidine + S-Adenosyl-L-methionine in the cytosol. S-Adenosyl-L-Methionine:2- (3-Carboxy-3-Aminopropyl)-L-Histidine Methyltransferase (EC 2.1.1.98), encoded by WP_005841683.1.
- tRNA-Uridine + S-Adenosyl-L-methionine ⇌ 5-Methylthioadenosine + 5 H+ + tRNA 3-(3-amino-3-carboxypropyl)-uridine in the cytosol. S-Adenosyl-L-methionine:tRNA-uridine 3-(3-amino-3-carboxypropyl)transferase, encoded by CUU_RS03655.
- H2O + Monoamide of a dicarboxylic acid ⇌ Dicarboxylate + Ammonium in the cytosol. Monoamide of a dicarboxylic acid amidohydrolase, encoded by CUU_RS09570.
- 2-Hydroxymethylnaphthalene + NAD+ ⇌ 2-Naphthaldehyde + H+ + NADH in the cytosol. alcohol:NAD+ oxidoreductase, encoded by WP_005843618.1 or CUU_RS05325 or WP_005844938.1.
- 1-Hydroxymethylnaphthalene + NAD+ ⇌ 1-Naphthaldehyde + H+ + NADH in the cytosol. alcohol:NAD+ oxidoreductase, encoded by WP_005843618.1 or CUU_RS05325 or WP_005844938.1.
- Primary alcohol + NAD+ ⇌ Aldehyde + H+ + NADH in the cytosol. primary_alcohol:NAD+ oxidoreductase, encoded by WP_005844938.1 or CUU_RS05325 or WP_005843618.1.
- [Acetyl-CoA carboxylase] phosphate + H2O ⇌ [Acetyl-CoA carboxylase] + H+ + phosphate in the cytosol. [Acetyl-CoA carboxylase] phosphate phosphohydrolase, encoded by CUU_RS14110 or CUU_RS12295 or WP_005839478.1.
- Secondary alcohol + NAD+ ⇌ H+ + Ketone + NADH in the cytosol. Secondary_alcohol:NAD+ oxidoreductase, encoded by WP_005843618.1 or CUU_RS05325 or WP_005844938.1.

Genes: WP_005838684.1, WP_008667718.1, WP_005845483.1, CUU_RS04390, WP_005851448.1, WP_005844311.1, WP_005843784.1, CUU_RS07865, CUU_RS16430, CUU_RS09570, WP_005842624.1, CUU_RS08410, WP_005839209.1, CUU_RS17295, WP_005846490.1, WP_005839229.1, CUU_RS17245, CUU_RS11235, WP_005842314.1, WP_005844027.1, WP_005847247.1, WP_008781977.1, WP_005845388.1, WP_032937934.1, WP_005847229.1, WP_005845386.1, WP_032938666.1, WP_005841683.1, WP_005843618.1, CUU_RS05325, WP_005844938.1, CUU_RS14110, CUU_RS12295, WP_005839478.1, CUU_RS03655